MapMan bin: Lipid metabolism > glycerolipid biosynthesis > triacylglycerol > acyl-CoA:diacylglycerol acyltransferase activities
Species: Petunia axillaris
Database: MapMan bin assignment (PLAZA 5.0)
Identifier: 5.2.3.1
Parent bin: Lipid metabolism > glycerolipid biosynthesis > triacylglycerol
Child terms with annotated genes: Lipid metabolism > glycerolipid biosynthesis > triacylglycerol > acyl-CoA:diacylglycerol acyltransferase activities > acyl-CoA:diacylglycerol acyltransferase (DGAT1) (2); Lipid metabolism > glycerolipid biosynthesis > triacylglycerol > acyl-CoA:diacylglycerol acyltransferase activities > acyl-CoA:diacylglycerol acyltransferase (DGAT2) (1); Lipid metabolism > glycerolipid biosynthesis > triacylglycerol > acyl-CoA:diacylglycerol acyltransferase activities > cytosolic acyl-CoA:diacylglycerol acyltransferase (DGAT3) (1)

Lipid metabolism > glycerolipid biosynthesis > triacylglycerol > acyl-CoA:diacylglycerol acyltransferase activities > acyl-CoA:diacylglycerol acyltransferase (DGAT1) (2):
Peaxi162Scf00494g00077, Peaxi162Scf00498g00448

Lipid metabolism > glycerolipid biosynthesis > triacylglycerol > acyl-CoA:diacylglycerol acyltransferase activities > acyl-CoA:diacylglycerol acyltransferase (DGAT2) (1):
Peaxi162Scf00981g00312

Lipid metabolism > glycerolipid biosynthesis > triacylglycerol > acyl-CoA:diacylglycerol acyltransferase activities > cytosolic acyl-CoA:diacylglycerol acyltransferase (DGAT3) (1):
Peaxi162Scf00323g00817
